Glyoxylate cycle in Elaphomyces granulatus

Class: Carbohydrate metabolism. Proteins placed by automatic annotation (unreviewed entries).

Sub-pathway: (S)-malate from isocitrate
Step 2 of 2: malate synthase (EC 2.3.3.9). Genes: Egran_03405 (A0A232LXI4)
  glyoxylate + acetyl-CoA + H2O = (S)-malate + CoA + H(+) [RHEA:18181]
